Organism: Segatella baroniae B14. Proteins placed by automatic annotation (unreviewed entries).

Sub-pathway: L-asparagine from L-aspartate (ammonia route)
Step 1 of 1: aspartate--ammonia ligase (EC 6.3.1.1). Genes: asnA (PBR_1831, D8DUS8)
  L-aspartate + NH4(+) + ATP = L-asparagine + AMP + diphosphate + H(+) [RHEA:11372]

Pathway: L-asparagine biosynthesis (amino-acid biosynthesis) in Segatella baroniae B14.
